Pathway: D-Amino acid metabolism - Spiribacter roseus
KEGG pathway sros00470
Organism: Spiribacter roseus (Prokaryotes > Bacteria > other Gammaproteobacteria > Spiribacter)
The steps and any description are KEGG's general ones. This genome's genes are matched to them by orthology.
Class: Metabolism > Metabolism of other amino acids

[Hydroxyproline degradation, trans-4-hydroxy-L-proline => 2-oxoglutarate (module M00948, partly present)]
1) Hydroxyproline <=> cis-4-Hydroxy-D-proline (R03296, EC 5.1.1.8). Catalysed by 4-hydroxyproline epimerase: BBH56_00070.
2) cis-4-Hydroxy-D-proline => 1-Pyrroline-4-hydroxy-2-carboxylate. cis-4-Hydroxy-D-proline + Acceptor <=> 1-Pyrroline-4-hydroxy-2-carboxylate + Reduced acceptor (R11428, EC 1.5.99.-). Catalysed by D-hydroxyproline dehydrogenase subunit gamma: BBH56_00125.
3) 1-Pyrroline-4-hydroxy-2-carboxylate => 2,5-Dioxopentanoate. 1-Pyrroline-4-hydroxy-2-carboxylate + H2O <=> 2,5-Dioxopentanoate + Ammonia (R02280, EC 3.5.4.22). Catalysed by 1-pyrroline-4-hydroxy-2-carboxylate deaminase: BBH56_00075.
4) 2,5-Dioxopentanoate => 2-Oxoglutarate. 2,5-Dioxopentanoate + NADP+ + H2O <=> 2-Oxoglutarate + NADPH + H+ (R00264, EC 1.2.1.26). Catalysed by 2,5-dioxopentanoate dehydrogenase: BBH56_00060.

[Further reactions]
* D-Ornithine <=> 5-Amino-2-oxopentanoic acid. D-Ornithine + 2-Oxo acid <=> 5-Amino-2-oxopentanoic acid + D-Amino acid (R02459, EC 2.6.1.21). Catalysed by D-alanine transaminase: BBH56_06210.
* D-Arginine <=> 5-Guanidino-2-oxopentanoate. D-Arginine + 2-Oxo acid <=> 5-Guanidino-2-oxopentanoate + D-Amino acid (R02924, EC 2.6.1.21). Catalysed by D-alanine transaminase: BBH56_06210.
* L-Alanine <=> D-Alanine (R00401, EC 5.1.1.1). Catalysed by alanine racemase: BBH56_01975.
* D-Alanine <=> Pyruvate. D-Alanine + 2-Oxoglutarate <=> Pyruvate + D-Glutamate (R01148, EC 2.6.1.21). Catalysed by D-alanine transaminase: BBH56_06210.
* D-Alanine => D-Alanyl-D-alanine. ATP + 2 D-Alanine <=> ADP + Orthophosphate + D-Alanyl-D-alanine (R01150, EC 6.3.2.4). Catalysed by D-alanine-D-alanine ligase: BBH56_06830.
* D-Alanine <=> Pyruvate. D-Amino acid + Pyruvate <=> 2-Oxo acid + D-Alanine (R01344, EC 2.6.1.21). Catalysed by D-alanine transaminase: BBH56_06210.
* D-Glutamate => UDP-N-acetylmuramoyl-L-alanyl-D-glutamate. ATP + UDP-N-acetylmuramoyl-L-alanine + D-Glutamate <=> ADP + Orthophosphate + UDP-N-acetylmuramoyl-L-alanyl-D-glutamate (R02783, EC 6.3.2.9). Catalysed by UDP-N-acetylmuramoylalanine--D-glutamate ligase: BBH56_06855.
* D-Phenylalanine => Phenylpyruvate. D-Phenylalanine + H2O + Quinone <=> Phenylpyruvate + Ammonia + Hydroquinone (R01374, EC 1.4.5.1). Catalysed by D-amino-acid dehydrogenase: BBH56_00340, BBH56_05000.
* D-Phenylalanine <=> Phenylpyruvate. D-Phenylalanine + 2-Oxoglutarate <=> Phenylpyruvate + D-Glutamate (R01582, EC 2.6.1.21). Catalysed by D-alanine transaminase: BBH56_06210.
* L-Proline <=> D-Proline (R01255, EC 5.1.1.4). Catalysed by proline racemase: BBH56_00055.
* LL-2,6-Diaminoheptanedioate <=> meso-2,6-Diaminoheptanedioate (R02735, EC 5.1.1.7). Catalysed by diaminopimelate epimerase: BBH56_08795.
* meso-2,6-Diaminoheptanedioate => L-Lysine. meso-2,6-Diaminoheptanedioate <=> L-Lysine + CO2 (R00451, EC 4.1.1.20). Catalysed by diaminopimelate decarboxylase: BBH56_08800.
* D-Lysine => 6-Amino-2-oxohexanoate. D-Lysine + 2-Oxo acid <=> 6-Amino-2-oxohexanoate + D-Amino acid (R02851, EC 2.6.1.21). Catalysed by D-alanine transaminase: BBH56_06210.
